# Redox homeostasis > ascorbate-based redox regulation > ascorbate peroxidase (APX)

Organism: Solanum tuberosum
Source: MapMan bin assignment (PLAZA 5.0)

Genes assigned to this bin (9):
- LOC102578720 (L-ascorbate peroxidase, cytosolic)
- LOC102579602 (putative L-ascorbate peroxidase 6)
- LOC102585566 (thylakoid lumenal 29 kDa protein, chloroplastic)
- LOC102586145 (L-ascorbate peroxidase 1, cytosolic)
- LOC102595667 (probable L-ascorbate peroxidase 6, chloroplastic)
- LOC102597356 (L-ascorbate peroxidase 3, peroxisomal)
- LOC102597359 (L-ascorbate peroxidase 3, peroxisomal-like)
- LOC102597684 (L-ascorbate peroxidase 3, peroxisomal-like)
- PGSC0003DMG400030063

Identifier: 10.5.1
Parent bin: Redox homeostasis > ascorbate-based redox regulation
